Gluconeogenesis in Thermosediminibacter litoriperuensis

Class: Carbohydrate biosynthesis. Proteins placed by automatic annotation (unreviewed entries).

Member: fructose-bisphosphatase (EC 3.1.3.11); fructose-bisphosphate aldolase (EC 4.1.2.13). Genes: fbp (LZ11_01397, A0A5S5ARP3)
  beta-D-fructose 1,6-bisphosphate + H2O = beta-D-fructose 6-phosphate + phosphate [RHEA:11064]
  beta-D-fructose 1,6-bisphosphate = D-glyceraldehyde 3-phosphate + dihydroxyacetone phosphate [RHEA:14729]
Member: triose-phosphate isomerase (EC 5.3.1.1). Genes: tpiA (LZ11_01621, A0A5S5APM4)
  D-glyceraldehyde 3-phosphate = dihydroxyacetone phosphate [RHEA:18585]
Member: phosphoenolpyruvate carboxykinase (ATP) (EC 4.1.1.49). Genes: pckA (LZ11_01986, A0A5S5AJS2)
  oxaloacetate + ATP = phosphoenolpyruvate + ADP + CO2 [RHEA:18617]
Member: L-serine ammonia-lyase (EC 4.3.1.17). Genes: LZ11_01867 (A0A5S5AKG6)
  L-serine = pyruvate + NH4(+) [RHEA:19169]
